Organism: Chromochloris zofingiensis
Source: CzofingiensisCyc enzyme list, placed on PMN pathways by enzyme name (computationally predicted pathway/genome database)

Reactions in order:
1. L-glutamine + H2O => L-glutamate + ammonia + H+ (EC 3.5.1.38, 3.5.1.2)
   enzyme: glutaminase, encoded by Cz11g08100, Cz04g12190, UNPLg00320, Cz08g04180, Cz07g25230, Cz01g22050, Cz09g15100, Cz07g25240, Cz14g10040, Cz19g03010, Cz01g23220, Cz13g06270, Cz14g20250, Cz10g25220, Cz01g12050, Cz06g16090, Cz06g17080, Cz06g21290

Genes (18): Cz11g08100, Cz04g12190, UNPLg00320, Cz08g04180, Cz07g25230, Cz01g22050, Cz09g15100, Cz07g25240, Cz14g10040, Cz19g03010, Cz01g23220, Cz13g06270, Cz14g20250, Cz10g25220, Cz01g12050, Cz06g16090, Cz06g17080, Cz06g21290

This is the pathway L-glutamine degradation I

Identifier: GLUTAMINDEG-PWY
Pathway class: L-glutamine Degradation
Linked pathways: L-glutamate -> L-glutamate degradation II
Evidence in the reference record: experimental

Summary (from the reference record of this pathway):
General Background

L-glutamine is the amino group donor for many cellular biosynthetic reactions and serves as a storage reservoir of ammonia, playing an important role in nitrogen metabolism. In eukaryotes, L-glutamine is converted to L-glutamate by glutaminase, the enzyme responsible for L-glutamine catabolism. In plants, bacteria, and archaea, L-glutamine can also be converted to L-glutamate by the reversible glutamate synthase reaction, also known as GOGAT for glutamine: α-oxoglutarate aminotransferase (see pathway glutamine degradation II). [Voet04, Gottschalk86]

About This Pathway

Wild-type Escherichia coli K-12 grows only poorly on L-glutamine as the sole source of carbon, although mutants that gain the ability to utilize L-glutamine can be isolated easily [PMID 6115851]. In contrast, L-glutamine supports rapid growth as the sole source of nitrogen, although growth is biphasic with a transition in mid-log phase [PMID 12218022]. No mutants unable to utilize L-glutamine as the sole source of nitrogen have been identified.

Two enzymes able to degrade L-glutamine, glutaminase and glutaminase B, were purified from Escherichia coli B; no mutants were identified at the time, and thus the identity of the genes encoding them has not been established. Recently, two genes encoding glutaminases with properties resembling those of glutaminase A and B have been identified in Escherichia coli K-12 [PMID 18459799]. Reviewed in Reitzer, L., Catabolism of Amino Acids and Related Compounds, Module 3.4.7 [ECOSAL].
